Organism: Megasphaera elsdenii DSM 20460, genome GCF_003010495.1 (Negativicutes); 6 of 6 orthologous groups of one pathway present.

- RnfA, Na+-translocating ferredoxin:NAD+ oxidoreductase RNF, RnfA subunit (COG4657; EC 7.2.1.2): C6362_RS02095 (WP_014015121.1, 190 aa)
  2 reduced [2Fe-2S]-[ferredoxin] + Na(+)(in) + NAD(+) + H(+) = 2 oxidized [2Fe-2S]-[ferredoxin] + Na(+)(out) + NADH
- RnfB, Na+-translocating ferredoxin:NAD+ oxidoreductase RNF, RnfB subunit (COG2878; EC 7.2.1.2): C6362_RS02090 (WP_022497725.1, 284 aa)
  2 reduced [2Fe-2S]-[ferredoxin] + Na(+)(in) + NAD(+) + H(+) = 2 oxidized [2Fe-2S]-[ferredoxin] + Na(+)(out) + NADH
- RnfC, Na+-translocating ferredoxin:NAD+ oxidoreductase  RNF, RnfC subunit (COG4656; EC 7.2.1.2): C6362_RS02115 (WP_014015125.1, 451 aa)
  2 reduced [2Fe-2S]-[ferredoxin] + Na(+)(in) + NAD(+) + H(+) = 2 oxidized [2Fe-2S]-[ferredoxin] + Na(+)(out) + NADH
- RnfD, Na+-translocating ferredoxin:NAD+ oxidoreductase  RNF, RnfD subunit (COG4658; EC 7.2.1.2): C6362_RS02110 (WP_014015124.1, 344 aa)
  2 reduced [2Fe-2S]-[ferredoxin] + Na(+)(in) + NAD(+) + H(+) = 2 oxidized [2Fe-2S]-[ferredoxin] + Na(+)(out) + NADH
- RnfE, Na+-translocating ferredoxin:NAD+ oxidoreductase  RNF, RnfE subunit (COG4660; EC 7.2.1.2): C6362_RS02100 (WP_014015122.1, 207 aa)
  2 reduced [2Fe-2S]-[ferredoxin] + Na(+)(in) + NAD(+) + H(+) = 2 oxidized [2Fe-2S]-[ferredoxin] + Na(+)(out) + NADH
- RnfG, Na+-translocating ferredoxin:NAD+ oxidoreductase RNF, RnfG subunit (COG4659; EC 7.2.1.2): C6362_RS02105 (WP_014015123.1, 183 aa)
  2 reduced [2Fe-2S]-[ferredoxin] + Na(+)(in) + NAD(+) + H(+) = 2 oxidized [2Fe-2S]-[ferredoxin] + Na(+)(out) + NADH

Pathway or system: Na+-translocating Fd:NADH oxidoreductase.
